Staphylococcus xylosus CSKR35

Carbohydrate-active enzymes of this genome, by CAZy family (locus or protein name [GenBank protein]).
Taxonomy ID: 1288
Lineage: cellular organisms; Bacteria; Bacillati; Bacillota; Bacilli; Caryophanales; Staphylococcaceae; Staphylococcus
Glycoside Hydrolases (GH) in 21 proteins; GlycosylTransferases (GT) in 25 proteins; Carbohydrate Esterases (CE) in 2 proteins; Carbohydrate-Binding Modules (CBM) in 5 proteins

GH1 (3): ACT9T3_03255 [YAC83805.1]; ACT9T3_00875 (AscB) [YAC83351.1]; ACT9T3_02680 [YAC83695.1]
GH2 (2): ACT9T3_00995 [YAC83373.1]; ACT9T3_02865 (UidA) [YAC83731.1]
GH3 (1): ACT9T3_02870 [YAC83732.1]
GH4 (1): ACT9T3_13125 [YAC83102.1]
GH13 (2): ACT9T3_07275 [YAC82006.1]; ACT9T3_12525 (TreC) [YAC82989.1]
GH25 (1): ACT9T3_13085 [YAC83094.1]
GH32 (1): ACT9T3_05040 [YAC84138.1]
GH73 (3): ACT9T3_09585 [YAC82443.1]; ACT9T3_03815 [YAC83911.1]; ACT9T3_05990 [YAC84285.1]
GH120 (1): ACT9T3_00130 [YAC83220.1]
GH170 (1): ACT9T3_03770 [YAC83904.1]
GHnc (5): ACT9T3_04775 [YAC84090.1]; ACT9T3_03185 [YAC83791.1]; ACT9T3_01260 [YAC83423.1]; ACT9T3_02370 (AryK) [YAC83636.1]; ACT9T3_01255 (fragment) [YAC83422.1]
GT1 (1): ACT9T3_00090 [YAC83214.1]
GT2 (10): ACT9T3_09065 (fragment) [YAC82343.1]; ACT9T3_01165 [YAC83405.1]; ACT9T3_00830 [YAC83342.1]; ACT9T3_11270 [YAC82769.1]; ACT9T3_10945 [YAC82704.1]; ACT9T3_01780 [YAC83523.1]; ACT9T3_05890 [YAC84496.1]; ACT9T3_02570 [YAC83674.1]; ACT9T3_13530 [YAC83178.1]; ACT9T3_13540 [YAC83180.1]
GT4 (3): ACT9T3_00525 [YAC83290.1]; ACT9T3_03495 [YAC83852.1]; ACT9T3_07475 (BshA) [YAC82044.1]
GT26 (1): ACT9T3_11290 (TarA) [YAC82773.1]
GT28 (2): ACT9T3_09720 [YAC82467.1]; ACT9T3_07650 [YAC82077.1]
GT51 (3): ACT9T3_07515 [YAC82052.1]; ACT9T3_06190 [YAC84323.1]; ACT9T3_05410 (SgtB) [YAC84210.1]
GT119 (4): ACT9T3_04830 [YAC84101.1]; ACT9T3_09270 (FtsW) [YAC82381.1]; ACT9T3_05700 [YAC84236.1]; ACT9T3_13340 [YAC83142.1]
GTnc (1): ACT9T3_12010 [YAC82911.1]
CE9 (1): ACT9T3_10960 (NagA) [YAC82707.1]
CEnc (1): ACT9T3_11965 [YAC82903.1]
CBM50 (1): ACT9T3_07375 (EbpS) [YAC82024.1]
CBM50+CBM50 (2): ACT9T3_10695 [YAC82656.1]; ACT9T3_11165 [YAC82748.1]
CBM50+CBM50+CBM50 (2): ACT9T3_12580 [YAC82999.1]; ACT9T3_13030 [YAC83084.1]